Metabolism of xenobiotics by cytochrome P450 - Tympanuchus pallidicinctus (lesser prairie-chicken)
KEGG pathway tpai00980
Organism: Tympanuchus pallidicinctus (lesser prairie-chicken) (Eukaryotes > Animals > Birds > Galliformes)
The steps and any description are KEGG's general ones. This genome's genes are matched to them by orthology.
Class: Metabolism > Xenobiotics biodegradation and metabolism

## Reactions
* (1R,2S)-Naphthalene 1,2-oxide => (1R)-Hydroxy-(2R)-glutathionyl-1,2-dihydronaphthalene. (1R,2S)-Naphthalene 1,2-oxide + Glutathione <=> (1R)-Hydroxy-(2R)-glutathionyl-1,2-dihydronaphthalene (R07002, EC 2.5.1.18). Catalysed by glutathione S-transferase: MGST3 (128072502), MGST1 (128073939), GSTO1 (128078076), 128083814, GSTT2B (128083815), MGST2 (128084205), 128087798, 128087823, 128087836, 128087854, 128087890, 128088053, 128088054, 128088055, 128088056; prostaglandin-H2 D-isomerase / glutathione transferase: HPGDS (128079997), synthase; glutathione S-transferase kappa 1: GSTK1 (128089922).
* (1R,2S)-Naphthalene 1,2-oxide => 1,2-Dihydronaphthalene-1,2-diol. (1R,2S)-Naphthalene 1,2-oxide + H2O <=> 1,2-Dihydronaphthalene-1,2-diol (R07013, EC 3.3.2.9). Catalysed by microsomal epoxide hydrolase: EPHX1 (128086988), 128088795.
* (1S,2R)-Naphthalene 1,2-oxide => (1R)-Glutathionyl-(2R)-hydroxy-1,2-dihydronaphthalene. (1S,2R)-Naphthalene 1,2-oxide + Glutathione <=> (1R)-Glutathionyl-(2R)-hydroxy-1,2-dihydronaphthalene (R07003, EC 2.5.1.18). Catalysed by glutathione S-transferase: MGST3, MGST1, GSTO1, 128083814, GSTT2B, MGST2, 128087798, 128087823, 128087836, 128087854, 128087890, 128088053, 128088054, 128088055, 128088056; prostaglandin-H2 D-isomerase / glutathione transferase: HPGDS, synthase; glutathione S-transferase kappa 1: GSTK1.
* (1S,2R)-Naphthalene 1,2-oxide => (1S)-Hydroxy-(2S)-glutathionyl-1,2-dihydronaphthalene. (1S,2R)-Naphthalene 1,2-oxide + Glutathione <=> (1S)-Hydroxy-(2S)-glutathionyl-1,2-dihydronaphthalene (R07004, EC 2.5.1.18). Catalysed by glutathione S-transferase: MGST3, MGST1, GSTO1, 128083814, GSTT2B, MGST2, 128087798, 128087823, 128087836, 128087854, 128087890, 128088053, 128088054, 128088055, 128088056; prostaglandin-H2 D-isomerase / glutathione transferase: HPGDS, synthase; glutathione S-transferase kappa 1: GSTK1.
* (1S,2R)-Naphthalene 1,2-oxide => 1,2-Dihydronaphthalene-1,2-diol. (1S,2R)-Naphthalene 1,2-oxide + H2O <=> 1,2-Dihydronaphthalene-1,2-diol (R07014, EC 3.3.2.9). Catalysed by microsomal epoxide hydrolase: EPHX1, 128088795.
* 1-Nitronaphthalene-7,8-oxide => 1-Nitro-7-hydroxy-8-glutathionyl-7,8-dihydronaphthalene. 1-Nitronaphthalene-7,8-oxide + Glutathione <=> 1-Nitro-7-hydroxy-8-glutathionyl-7,8-dihydronaphthalene (R07023, EC 2.5.1.18). Catalysed by glutathione S-transferase: MGST3, MGST1, GSTO1, 128083814, GSTT2B, MGST2, 128087798, 128087823, 128087836, 128087854, 128087890, 128088053, 128088054, 128088055, 128088056; prostaglandin-H2 D-isomerase / glutathione transferase: HPGDS, synthase; glutathione S-transferase kappa 1: GSTK1.
* 1-Nitronaphthalene-7,8-oxide => 1-Nitro-7-glutathionyl-8-hydroxy-7,8-dihydronaphthalene. 1-Nitronaphthalene-7,8-oxide + Glutathione <=> 1-Nitro-7-glutathionyl-8-hydroxy-7,8-dihydronaphthalene (R07024, EC 2.5.1.18). Catalysed by glutathione S-transferase: MGST3, MGST1, GSTO1, 128083814, GSTT2B, MGST2, 128087798, 128087823, 128087836, 128087854, 128087890, 128088053, 128088054, 128088055, 128088056; prostaglandin-H2 D-isomerase / glutathione transferase: HPGDS, synthase; glutathione S-transferase kappa 1: GSTK1.
* 1-Nitronaphthalene-5,6-oxide => 1-Nitro-5-hydroxy-6-glutathionyl-5,6-dihydronaphthalene. 1-Nitronaphthalene-5,6-oxide + Glutathione <=> 1-Nitro-5-hydroxy-6-glutathionyl-5,6-dihydronaphthalene (R07025, EC 2.5.1.18). Catalysed by glutathione S-transferase: MGST3, MGST1, GSTO1, 128083814, GSTT2B, MGST2, 128087798, 128087823, 128087836, 128087854, 128087890, 128088053, 128088054, 128088055, 128088056; prostaglandin-H2 D-isomerase / glutathione transferase: HPGDS, synthase; glutathione S-transferase kappa 1: GSTK1.
* 1-Nitronaphthalene-5,6-oxide => 1-Nitro-5-glutathionyl-6-hydroxy-5,6-dihydronaphthalene. 1-Nitronaphthalene-5,6-oxide + Glutathione <=> 1-Nitro-5-glutathionyl-6-hydroxy-5,6-dihydronaphthalene (R07026, EC 2.5.1.18). Catalysed by glutathione S-transferase: MGST3, MGST1, GSTO1, 128083814, GSTT2B, MGST2, 128087798, 128087823, 128087836, 128087854, 128087890, 128088053, 128088054, 128088055, 128088056; prostaglandin-H2 D-isomerase / glutathione transferase: HPGDS, synthase; glutathione S-transferase kappa 1: GSTK1.
* 1-Nitronaphthalene-5,6-oxide => 1-Nitro-5,6-dihydroxy-dihydronaphthalene. 1-Nitronaphthalene-5,6-oxide + H2O <=> 1-Nitro-5,6-dihydroxy-dihydronaphthalene (R07027, EC 3.3.2.9). Catalysed by microsomal epoxide hydrolase: EPHX1, 128088795.
* Bromobenzene-3,4-oxide => 3,4-Dihydro-3-hydroxy-4-S-glutathionyl bromobenzene. Bromobenzene-3,4-oxide + Glutathione <=> 3,4-Dihydro-3-hydroxy-4-S-glutathionyl bromobenzene (R07069, EC 2.5.1.18). Catalysed by glutathione S-transferase: MGST3, MGST1, GSTO1, 128083814, GSTT2B, MGST2, 128087798, 128087823, 128087836, 128087854, 128087890, 128088053, 128088054, 128088055, 128088056; prostaglandin-H2 D-isomerase / glutathione transferase: HPGDS, synthase; glutathione S-transferase kappa 1: GSTK1.
* Bromobenzene-3,4-oxide => Bromobenzene-3,4-dihydrodiol. Bromobenzene-3,4-oxide + H2O <=> Bromobenzene-3,4-dihydrodiol (R07071, EC 3.3.2.9). Catalysed by microsomal epoxide hydrolase: EPHX1, 128088795.
* Bromobenzene-2,3-oxide => 2,3-Dihydro-2-S-glutathionyl-3-hydroxy bromobenzene. Bromobenzene-2,3-oxide + Glutathione <=> 2,3-Dihydro-2-S-glutathionyl-3-hydroxy bromobenzene (R07070, EC 2.5.1.18). Catalysed by glutathione S-transferase: MGST3, MGST1, GSTO1, 128083814, GSTT2B, MGST2, 128087798, 128087823, 128087836, 128087854, 128087890, 128088053, 128088054, 128088055, 128088056; prostaglandin-H2 D-isomerase / glutathione transferase: HPGDS, synthase; glutathione S-transferase kappa 1: GSTK1.
* Bromobenzene-2,3-oxide => Bromobenzene-2,3-dihydrodiol. Bromobenzene-2,3-oxide + H2O <=> Bromobenzene-2,3-dihydrodiol (R07072, EC 3.3.2.9). Catalysed by microsomal epoxide hydrolase: EPHX1, 128088795.
* Benzo[a]pyrene => Benzo[a]pyrene-4,5-oxide + Benzo[a]pyrene-9,10-oxide + Benzo[a]pyrene-7,8-oxide. Benzo[a]pyrene + NADPH + Oxygen + H+ <=> Benzo[a]pyrene-9,10-oxide + NADP+ + H2O (R07079, EC 1.14.14.1). Catalysed by cytochrome P450 family 1 subfamily B1: 128075828.
* Benzo[a]pyrene-7,8-oxide => Benzo[a]pyrene-7,8-dihydrodiol. Benzo[a]pyrene-7,8-oxide + H2O <=> Benzo[a]pyrene-7,8-dihydrodiol (R07082, EC 3.3.2.9). Catalysed by microsomal epoxide hydrolase: EPHX1, 128088795.
* Benzo[a]pyrene-7,8-dihydrodiol => 7,8-Dihydro-7-hydroxy-8-S-glutathionyl-benzo[a]pyrene. Benzo[a]pyrene-7,8-dihydrodiol + Glutathione <=> 7,8-Dihydro-7-hydroxy-8-S-glutathionyl-benzo[a]pyrene + H2O (R07084, EC 2.5.1.18). Catalysed by glutathione S-transferase: MGST3, MGST1, GSTO1, 128083814, GSTT2B, MGST2, 128087798, 128087823, 128087836, 128087854, 128087890, 128088053, 128088054, 128088055, 128088056; prostaglandin-H2 D-isomerase / glutathione transferase: HPGDS, synthase; glutathione S-transferase kappa 1: GSTK1.
* Benzo[a]pyrene-7,8-dihydrodiol => Benzo[a]pyrene-7,8-dihydrodiol-9,10-oxide. Benzo[a]pyrene-7,8-dihydrodiol + NADPH + Oxygen + H+ <=> Benzo[a]pyrene-7,8-dihydrodiol-9,10-oxide + NADP+ + H2O (R07085, EC 1.14.14.1). Catalysed by cytochrome P450 family 1 subfamily B1: 128075828.
* 9-Hydroxybenzo[a]pyrene => 9-Hydroxybenzo[a]pyrene-4,5-oxide. 9-Hydroxybenzo[a]pyrene + NADPH + Oxygen + H+ <=> 9-Hydroxybenzo[a]pyrene-4,5-oxide + NADP+ + H2O (R07087, EC 1.14.14.1). Catalysed by cytochrome P450 family 1 subfamily B1: 128075828.
* Benzo[a]pyrene-4,5-oxide => 4,5-Dihydro-4-hydroxy-5-S-glutathionyl-benzo[a]pyrene. Benzo[a]pyrene-4,5-oxide + Glutathione <=> 4,5-Dihydro-4-hydroxy-5-S-glutathionyl-benzo[a]pyrene (R07083, EC 2.5.1.18). Catalysed by glutathione S-transferase: MGST3, MGST1, GSTO1, 128083814, GSTT2B, MGST2, 128087798, 128087823, 128087836, 128087854, 128087890, 128088053, 128088054, 128088055, 128088056; prostaglandin-H2 D-isomerase / glutathione transferase: HPGDS, synthase; glutathione S-transferase kappa 1: GSTK1.
* Benzo[a]pyrene => Benzo[a]pyrene-4,5-oxide + Benzo[a]pyrene-9,10-oxide + Benzo[a]pyrene-7,8-oxide. Benzo[a]pyrene + NADPH + Oxygen + H+ <=> Benzo[a]pyrene-7,8-oxide + NADP+ + H2O (R07080, EC 1.14.14.1). Catalysed by cytochrome P450 family 1 subfamily B1: 128075828.
* Benzo[a]pyrene => Benzo[a]pyrene-4,5-oxide + Benzo[a]pyrene-9,10-oxide + Benzo[a]pyrene-7,8-oxide. Benzo[a]pyrene + NADPH + Oxygen + H+ <=> Benzo[a]pyrene-4,5-oxide + NADP+ + H2O (R07081, EC 1.14.14.1). Catalysed by cytochrome P450 family 1 subfamily B1: 128075828.
* 2,2-Dichloroacetaldehyde => S-(2,2-Dichloro-1-hydroxy)ethyl glutathione. 2,2-Dichloroacetaldehyde + Glutathione <=> S-(2,2-Dichloro-1-hydroxy)ethyl glutathione (R07091, EC 2.5.1.18). Catalysed by glutathione S-transferase: MGST3, MGST1, GSTO1, 128083814, GSTT2B, MGST2, 128087798, 128087823, 128087836, 128087854, 128087890, 128088053, 128088054, 128088055, 128088056; prostaglandin-H2 D-isomerase / glutathione transferase: HPGDS, synthase; glutathione S-transferase kappa 1: GSTK1.
* 1,1-Dichloroethylene epoxide => 2-(S-Glutathionyl)acetyl chloride. 1,1-Dichloroethylene epoxide + Glutathione <=> 2-(S-Glutathionyl)acetyl chloride + Hydrochloric acid (R07092, EC 2.5.1.18). Catalysed by glutathione S-transferase: MGST3, MGST1, GSTO1, 128083814, GSTT2B, MGST2, 128087798, 128087823, 128087836, 128087854, 128087890, 128088053, 128088054, 128088055, 128088056; prostaglandin-H2 D-isomerase / glutathione transferase: HPGDS, synthase; glutathione S-transferase kappa 1: GSTK1.
* 2-(S-Glutathionyl)acetyl chloride => 2-(S-Glutathionyl)acetyl glutathione. 2-(S-Glutathionyl)acetyl chloride + Glutathione <=> 2-(S-Glutathionyl)acetyl glutathione + Hydrochloric acid (R07094, EC 2.5.1.18). Catalysed by glutathione S-transferase: MGST3, MGST1, GSTO1, 128083814, GSTT2B, MGST2, 128087798, 128087823, 128087836, 128087854, 128087890, 128088053, 128088054, 128088055, 128088056; prostaglandin-H2 D-isomerase / glutathione transferase: HPGDS, synthase; glutathione S-transferase kappa 1: GSTK1.
* Chloroacetyl chloride => S-(2-Chloroacetyl)glutathione. Chloroacetyl chloride + Glutathione <=> S-(2-Chloroacetyl)glutathione + Hydrochloric acid (R07093, EC 2.5.1.18). Catalysed by glutathione S-transferase: MGST3, MGST1, GSTO1, 128083814, GSTT2B, MGST2, 128087798, 128087823, 128087836, 128087854, 128087890, 128088053, 128088054, 128088055, 128088056; prostaglandin-H2 D-isomerase / glutathione transferase: HPGDS, synthase; glutathione S-transferase kappa 1: GSTK1.
* Chloral hydrate => Trichloroacetate. Chloral hydrate + NAD+ <=> Trichloroacetate + NADH + H+ (R07104, EC 1.2.1.5). Catalysed by aldehyde dehydrogenase (NAD(P)+): 128087099, 128087100, 128087102.
* Chloral hydrate => Trichloroethanol. Chloral hydrate + NADH + H+ <=> Trichloroethanol + NAD+ + H2O (R07105, EC 1.1.1.1). Catalysed by S-(hydroxymethyl)glutathione dehydrogenase / alcohol dehydrogenase: 128080513; alcohol dehydrogenase 1/7: 128080512, 128080517, 128080518, 128080519.
* Trichloroethanol <=> Trichloroethanol glucuronide. Trichloroethanol + UDP-glucuronate <=> Trichloroethanol glucuronide + UDP (R07106, EC 2.4.1.17). Catalysed by glucuronosyltransferase: 128076891, 128076892, 128076895, 128076896, 128080615.
* Trichloroethene => S-(1,2-Dichlorovinyl)glutathione. Trichloroethene + Glutathione <=> S-(1,2-Dichlorovinyl)glutathione + Hydrochloric acid (R07100, EC 2.5.1.18). Catalysed by glutathione S-transferase: MGST3, MGST1, GSTO1, 128083814, GSTT2B, MGST2, 128087798, 128087823, 128087836, 128087854, 128087890, 128088053, 128088054, 128088055, 128088056; prostaglandin-H2 D-isomerase / glutathione transferase: HPGDS, synthase; glutathione S-transferase kappa 1: GSTK1.
* 2-Bromoacetaldehyde => S-(Formylmethyl)glutathione. 2-Bromoacetaldehyde + Glutathione <=> S-(Formylmethyl)glutathione + Hydrobromic acid (R07116, EC 2.5.1.18). Catalysed by glutathione S-transferase: MGST3, MGST1, GSTO1, 128083814, GSTT2B, MGST2, 128087798, 128087823, 128087836, 128087854, 128087890, 128088053, 128088054, 128088055, 128088056; prostaglandin-H2 D-isomerase / glutathione transferase: HPGDS, synthase; glutathione S-transferase kappa 1: GSTK1.
* 1,2-Dibromoethane => Glutathione episulfonium ion. 1,2-Dibromoethane + Glutathione + H+ <=> Glutathione episulfonium ion + 2 Hydrobromic acid (R07113, EC 2.5.1.18). Catalysed by glutathione S-transferase: MGST3, MGST1, GSTO1, 128083814, GSTT2B, MGST2, 128087798, 128087823, 128087836, 128087854, 128087890, 128088053, 128088054, 128088055, 128088056; prostaglandin-H2 D-isomerase / glutathione transferase: HPGDS, synthase; glutathione S-transferase kappa 1: GSTK1.
* Aflatoxin B1-exo-8,9-epoxide => Aflatoxin B1exo-8,9-epoxide-GSH. Aflatoxin B1-exo-8,9-epoxide + Glutathione <=> Aflatoxin B1exo-8,9-epoxide-GSH (R09409, EC 2.5.1.18). Catalysed by glutathione S-transferase: MGST3, MGST1, GSTO1, 128083814, GSTT2B, MGST2, 128087798, 128087823, 128087836, 128087854, 128087890, 128088053, 128088054, 128088055, 128088056; prostaglandin-H2 D-isomerase / glutathione transferase: HPGDS, synthase; glutathione S-transferase kappa 1: GSTK1.
* Aflatoxin B1-exo-8,9-epoxide => Aflatoxin B1 diol. Aflatoxin B1-exo-8,9-epoxide + H2O <=> Aflatoxin B1 diol (R09410, EC 3.3.2.9). Catalysed by microsomal epoxide hydrolase: EPHX1, 128088795.
* Aflatoxin B1 dialdehyde <=> 1,2,3,4-Tetrahydro-alpha,7-dihydroxy-beta-(hydroxymethyl)-9-methoxy-3,4-dioxocyclopenta[c][1]benzopyran-6-propanal (R09412). Catalysed by aflatoxin B1 aldehyde reductase: AKR7A2 (128084991).
* 1,2,3,4-Tetrahydro-alpha,7-dihydroxy-beta-(hydroxymethyl)-9-methoxy-3,4-dioxocyclopenta[c][1]benzopyran-6-propanal <=> 6-[2,3-Dihydroxy-1-(hydroxymethyl)propyl]-1,2-dihydro-7-hydroxy-9-methoxy-cyclopenta[c][1]benzopyran-3,4-dione (R09414). Catalysed by aflatoxin B1 aldehyde reductase: AKR7A2.
* Aflatoxin B1 dialdehyde <=> alpha-(1,2-Dihydroxyethyl)-1,2,3,4-tetrahydro-7-hydroxy-9-methoxy-3,4-dioxocyclopenta[c][1]benzopyran-6-acetaldehyde (R09413). Catalysed by aflatoxin B1 aldehyde reductase: AKR7A2.
* alpha-(1,2-Dihydroxyethyl)-1,2,3,4-tetrahydro-7-hydroxy-9-methoxy-3,4-dioxocyclopenta[c][1]benzopyran-6-acetaldehyde <=> 6-[2,3-Dihydroxy-1-(hydroxymethyl)propyl]-1,2-dihydro-7-hydroxy-9-methoxy-cyclopenta[c][1]benzopyran-3,4-dione (R09415). Catalysed by aflatoxin B1 aldehyde reductase: AKR7A2.
* 7,12-Dimethylbenz[a]anthracene => 1a,11b-Dihydro-4,9-dimethylbenz[a]anthra[3,4-b]oxirene. 7,12-Dimethylbenz[a]anthracene + Oxygen + NADPH + H+ <=> 1a,11b-Dihydro-4,9-dimethylbenz[a]anthra[3,4-b]oxirene + H2O + NADP+ (R09416, EC 1.14.14.1). Catalysed by cytochrome P450 family 1 subfamily B1: 128075828.
* 1a,11b-Dihydro-4,9-dimethylbenz[a]anthra[3,4-b]oxirene => trans-3,4-Dihydro-3,4-dihydroxy-7,12-dimethylbenz[a]anthracene. 1a,11b-Dihydro-4,9-dimethylbenz[a]anthra[3,4-b]oxirene + H2O <=> trans-3,4-Dihydro-3,4-dihydroxy-7,12-dimethylbenz[a]anthracene (R09417, EC 3.3.2.9). Catalysed by microsomal epoxide hydrolase: EPHX1, 128088795.
* trans-3,4-Dihydro-3,4-dihydroxy-7,12-dimethylbenz[a]anthracene => (1aalpha,2beta,3alpha,11calpha)-1a,2,3,11c-Tetrahydro-6,11-dimethylbenzo[6,7]phenanthro[3,4-b]oxirene-2,3-diol. trans-3,4-Dihydro-3,4-dihydroxy-7,12-dimethylbenz[a]anthracene + Oxygen + NADPH + H+ <=> (1aalpha,2beta,3alpha,11calpha)-1a,2,3,11c-Tetrahydro-6,11-dimethylbenzo[6,7]phenanthro[3,4-b]oxirene-2,3-diol + H2O + NADP+ (R09418, EC 1.14.14.1). Catalysed by cytochrome P450 family 1 subfamily B1: 128075828.
* 4-(N-Nitrosomethylamino)-1-(3-pyridyl)-1-butanone => 4-(Methylnitrosamino)-1-(3-pyridyl)-1-butanol. 4-(N-Nitrosomethylamino)-1-(3-pyridyl)-1-butanone + NADPH + H+ <=> 4-(Methylnitrosamino)-1-(3-pyridyl)-1-butanol + NADP+ (R09420, EC 1.1.1.146, 1.1.1.184). Catalysed by carbonyl reductase 1: CBR1 (128076389); corticosteroid 11-beta-dehydrogenase isozyme 1: 128088033, 128088034, HSD11B1L (128090420).
* Links 4-(Methylnitrosamino)-1-(3-pyridyl)-1-butanol and 4-(Methylnitrosamino)-1-(3-pyridyl)-1-butanol glucuronide. 4-(Methylnitrosamino)-1-(3-pyridyl)-1-butanol + UDP-glucuronate <=> 4-(Methylnitrosamino)-1-(3-pyridyl)-1-butanol glucuronide + UDP (R09426, EC 2.4.1.17). Catalysed by glucuronosyltransferase: 128076891, 128076892, 128076895, 128076896, 128080615.
* Links 4-(Methylnitrosamino)-1-(3-pyridyl)-1-butanol and NNAL-N-glucuronide. 4-(Methylnitrosamino)-1-(3-pyridyl)-1-butanol + UDP-glucuronate <=> NNAL-N-glucuronide + UDP (R09427, EC 2.4.1.17). Catalysed by glucuronosyltransferase: 128076891, 128076892, 128076895, 128076896, 128080615.
* 7,12-Dimethylbenz[a]anthracene => 7,12-Dimethylbenz[a]anthracene 5,6-oxide. 7,12-Dimethylbenz[a]anthracene + Oxygen + NADPH + H+ <=> 7,12-Dimethylbenz[a]anthracene 5,6-oxide + H2O + NADP+ (R09442, EC 1.14.14.1). Catalysed by cytochrome P450 family 1 subfamily B1: 128075828.
* 7,12-Dimethylbenz[a]anthracene 5,6-oxide => trans-5,6-Dihydro-5,6-dihydroxy-7,12-dimethylbenz[a]anthracene. 7,12-Dimethylbenz[a]anthracene 5,6-oxide + H2O <=> trans-5,6-Dihydro-5,6-dihydroxy-7,12-dimethylbenz[a]anthracene (R09443, EC 3.3.2.9). Catalysed by microsomal epoxide hydrolase: EPHX1, 128088795.

## Compounds on the reference map, across all species
Nicotine; Naphthalene; 1,4-Naphthoquinone; Naphthalene-1,2-diol; 1,2-Dihydronaphthalene-1,2-diol; Chloroacetic acid; Trichloroethene; Aflatoxin B1; Chloral hydrate; Trichloroethanol; Benzo[a]pyrene; Bromobenzene; 1,2-Dibromoethane; TCE epoxide; Dichloroacetate; Trichloroacetate; Aflatoxin B1exo-8,9-epoxide-GSH; 2-Naphthol; 1-Naphthol; 1,1-Dichloroethylene; 1-Nitronaphthalene; 4-Bromophenol; 9-Hydroxybenzo[a]pyrene; 1,2-Naphthoquinone; 1,2-Dihydroxy-3,4-epoxy-1,2,3,4-tetrahydronaphthalene; 1,4-Dihydroxynaphthalene; (1R,2S)-Naphthalene 1,2-oxide; (1S,2R)-Naphthalene 1,2-oxide; 1-Nitrosonaphthalene; N-Hydroxy-1-aminonaphthalene; 1-Naphthylamine; (1R)-Hydroxy-(2R)-glutathionyl-1,2-dihydronaphthalene; (1S)-Hydroxy-(2S)-glutathionyl-1,2-dihydronaphthalene; (1R)-Glutathionyl-(2R)-hydroxy-1,2-dihydronaphthalene; (1R)-Hydroxy-(2R)-N-acetyl-L-cysteinyl-1,2-dihydronaphthalene; (1R)-N-Acetyl-L-cysteinyl-(2R)-hydroxy-1,2-dihydronaphthalene; (1S)-Hydroxy-(2S)-N-acetyl-L-cysteinyl-1,2-dihydronaphthalene; (1R,2R)-3-[(1,2-Dihydro-2-hydroxy-1-naphthalenyl)thio]-2-oxopropanoic acid; 1-Nitronaphthalene-5,6-oxide; 1-Nitro-5,6-dihydroxy-dihydronaphthalene; 1-Nitronaphthalene-7,8-oxide; 1-Nitro-7-hydroxy-8-glutathionyl-7,8-dihydronaphthalene; 1-Nitro-7-glutathionyl-8-hydroxy-7,8-dihydronaphthalene; 1-Nitro-5-hydroxy-6-glutathionyl-5,6-dihydronaphthalene; 1-Nitro-5-glutathionyl-6-hydroxy-5,6-dihydronaphthalene; Bromobenzene-3,4-oxide; Bromobenzene-2,3-oxide; 2-Bromophenol; Bromobenzene-2,3-dihydrodiol; 4-Bromocatechol; Bromobenzene-3,4-dihydrodiol; 4-Bromophenol-2,3-epoxide; 4-Bromo-3,5-cyclohexadiene-1,2-dione; 3,4-Dihydro-3-hydroxy-4-S-glutathionyl bromobenzene; 2,3-Dihydro-2-S-glutathionyl-3-hydroxy bromobenzene; Benzo[a]pyrene-9,10-oxide; Benzo[a]pyrene-7,8-oxide; Benzo[a]pyrene-4,5-oxide; Benzo[a]pyrene-7,8-dihydrodiol; Benzo[a]pyrene-7,8-dihydrodiol-9,10-oxide; 9-Hydroxybenzo[a]pyrene-4,5-oxide; 4,5-Dihydro-4-hydroxy-5-S-glutathionyl-benzo[a]pyrene; 7,8-Dihydro-7-hydroxy-8-S-glutathionyl-benzo[a]pyrene; 1,1-Dichloroethylene epoxide; 2,2-Dichloroacetaldehyde; Chloroacetyl chloride; 2,2-Dichloro-1,1-ethanediol; S-(2,2-Dichloro-1-hydroxy)ethyl glutathione; 2-S-Glutathionyl acetate; 2-(S-Glutathionyl)acetyl glutathione; S-(2-Chloroacetyl)glutathione; 2-(S-Glutathionyl)acetyl chloride; Chloral; Dichloroacetyl chloride; S-(1,2-Dichlorovinyl)glutathione; Trichloroethanol glucuronide; 2-Bromoacetaldehyde; S-(Formylmethyl)glutathione; Thiodiacetic acid; Thiodiacetic acid sulfoxide; Glutathione episulfonium ion; S-(2-Hydroxyethyl)glutathione; S-(2-Hydroxyethyl)-N-acetyl-L-cysteine; S-[2-(N7-Guanyl)ethyl]-N-acetyl-L-cysteine; 4-(N-Nitrosomethylamino)-1-(3-pyridyl)-1-butanone; Aflatoxin M1; 7,12-Dimethylbenz[a]anthracene; 1a,11b-Dihydro-4,9-dimethylbenz[a]anthra[3,4-b]oxirene; trans-3,4-Dihydro-3,4-dihydroxy-7,12-dimethylbenz[a]anthracene; (1aalpha,2beta,3alpha,11calpha)-1a,2,3,11c-Tetrahydro-6,11-dimethylbenzo[6,7]phenanthro[3,4-b]oxirene-2,3-diol; 7-Hydroxymethyl-12-methylbenz[a]anthracene; 7-Hydroxymethyl-12-methylbenz[a]anthracene sulfate; 4-[(Hydroxymethyl)nitrosoamino]-1-(3-pyridinyl)-1-butanone; 4-(Nitrosoamino)-1-(3-pyridinyl)-1-butanone; 4-Hydroxy-1-(3-pyridinyl)-1-butanone; 4-Hydroxy-4-(methylnitrosoamino)-1-(3-pyridinyl)-1-butanone; 4-Oxo-1-(3-pyridyl)-1-butanone; N-Nitrosomethanamine; 3-Succinoylpyridine; 4-(Methylnitrosamino)-1-(3-pyridyl)-1-butanol; 1-(Methylnitrosoamino)-4-(3-pyridinyl)-1,4-butanediol; 5-(3-Pyridyl)-2-hydroxytetrahydrofuran; gamma-Hydroxy-3-pyridinebutanoate; alpha-[3-[(Hydroxymethyl)nitrosoamino]propyl]-3-pyridinemethanol; alpha-[3-(Nitrosoamino)propyl]-3-pyridinemethanol; 1-(3-Pyridinyl)-1,4-butanediol; Aflatoxin Q1; Aflatoxin B1-exo-8,9-epoxide; Aflatoxin B1 diol; Aflatoxin B1 dialdehyde; 6-[2,3-Dihydroxy-1-(hydroxymethyl)propyl]-1,2-dihydro-7-hydroxy-9-methoxy-cyclopenta[c][1]benzopyran-3,4-dione; 1,2,3,4-Tetrahydro-alpha,7-dihydroxy-beta-(hydroxymethyl)-9-methoxy-3,4-dioxocyclopenta[c][1]benzopyran-6-propanal; alpha-(1,2-Dihydroxyethyl)-1,2,3,4-tetrahydro-7-hydroxy-9-methoxy-3,4-dioxocyclopenta[c][1]benzopyran-6-acetaldehyde; Aflatoxin-M1-8,9-epoxide; Aflatoxin B1-endo-8,9-epoxide; 4-(Methylnitrosamino)-1-(1-oxido-3-pyridinyl)-1-butanone; 4-(Methylnitrosamino)-1-(3-pyridyl-N-oxide)-1-butanol; 7,12-Dimethylbenz[a]anthracene 5,6-oxide; 4-(Methylnitrosamino)-1-(3-pyridyl)-1-butanol glucuronide; NNAL-N-glucuronide; trans-5,6-Dihydro-5,6-dihydroxy-7,12-dimethylbenz[a]anthracene
